Organism: Rubrimonas cliftonensis. Proteins placed by automatic annotation (unreviewed entries).

Sub-pathway: (S)-malate from isocitrate
Step 2 of 2: malate synthase (EC 2.3.3.9). Genes: glcB (SAMN05444370_10170, A0A1H3VHW7)
  glyoxylate + acetyl-CoA + H2O = (S)-malate + CoA + H(+) [RHEA:18181]

Pathway: glyoxylate cycle (carbohydrate metabolism) in Rubrimonas cliftonensis.
